Organism: Durio zibethinus
Source: MapMan bin assignment (PLAZA 5.0)

Genes assigned to this bin (2):
- Duzib133G0823
- Duzib138G0956

MapMan bin: Protein translocation > mitochondrion > inner mitochondrion membrane TIM translocation system > component Tim21
Identifier: 23.2.3.6
Parent bin: Protein translocation > mitochondrion > inner mitochondrion membrane TIM translocation system
